# Dca73 targets (part 2 of 5)

Organism: Dianthus caryophyllus
Source: PlantRegMap
Method: promoter scan with the factor's binding motif, no further support

Genes with the motif in their promoter, continued:
Dca31810, Dca46228, Dca48741, Dca12490, Dca43732, Dca408, Dca55951, Dca41268, Dca1860, Dca857, Dca40902, Dca23701, Dca41460, Dca42922, Dca62094, Dca50467, Dca59428, Dca56973, Dca15746, Dca16183, Dca30850, Dca11104, Dca23942, Dca28075, Dca254,
Dca22100, Dca7438, Dca46663, Dca29912, Dca57873, Dca53431, Dca6735, Dca2184, Dca16572, Dca34729, Dca21050, Dca48864, Dca57116, Dca28233, Dca44538, Dca36250, Dca6857, Dca10654, Dca21068, Dca43202, Dca18942, Dca14808, Dca36170, Dca36390, Dca34312,
Dca43496, Dca1267, Dca1811, Dca22563, Dca37808, Dca53597, Dca15530, Dca24702, Dca35466, Dca11796, Dca30377, Dca42639, Dca33255, Dca1818, Dca3932, Dca42197, Dca25002, Dca32858, Dca24257, Dca29829, Dca14715, Dca12085, Dca61608, Dca38726, Dca24193,
Dca25164, Dca32462, Dca31379, Dca43692, Dca10793, Dca27274, Dca54263, Dca33778, Dca33591, Dca39310, Dca16564, Dca10689, Dca5013, Dca17072, Dca26935, Dca61242, Dca38106, Dca11220, Dca37416, Dca9311, Dca61298, Dca7495, Dca12647, Dca14517, Dca22273,
Dca45269, Dca14792, Dca25948, Dca43281, Dca37788, Dca44146, Dca59172, Dca22144, Dca49405, Dca20880, Dca51146, Dca40900, Dca51161, Dca33914, Dca21751, Dca49650, Dca60140, Dca57039, Dca57969, Dca48765, Dca48685, Dca16480, Dca7825, Dca1256, Dca42162,
Dca32301, Dca28312, Dca23175, Dca42166, Dca20093, Dca26037, Dca39395, Dca55257, Dca6615, Dca47709, Dca53211, Dca58551, Dca4614, Dca56825, Dca24858, Dca22819, Dca52200, Dca18044, Dca8599, Dca50164, Dca46102, Dca28667, Dca41292, Dca33232, Dca51914,
Dca9483, Dca42836, Dca16236, Dca15631, Dca55483, Dca49274, Dca3798, Dca7614, Dca27529, Dca9307, Dca830, Dca37077, Dca55744, Dca21554, Dca19047, Dca54277, Dca60155, Dca45447, Dca9451, Dca47647, Dca13235, Dca35212, Dca15763, Dca39584, Dca49083,
Dca62281, Dca49732, Dca27802, Dca49973, Dca42914, Dca19673, Dca39740, Dca5716, Dca48001, Dca35451, Dca44705, Dca43773, Dca19013, Dca46504, Dca8686, Dca14263, Dca21195, Dca51531, Dca34836, Dca53383, Dca60177, Dca40951, Dca46948, Dca43078, Dca32665,
Dca58943, Dca62119, Dca25744, Dca20772, Dca51573, Dca4445, Dca38331, Dca23169, Dca21913, Dca48384, Dca15943, Dca6848, Dca22642, Dca60968, Dca9686, Dca1491, Dca7788, Dca16951, Dca39413, Dca62221, Dca43664, Dca228, Dca29990, Dca54802, Dca19239,
Dca15716, Dca61847, Dca41222, Dca24914, Dca3285, Dca39660, Dca12752, Dca51969, Dca45355, Dca42722, Dca56093, Dca10730, Dca6574, Dca45041, Dca47193, Dca28584, Dca23858, Dca53259, Dca43806, Dca21247, Dca34033, Dca44349, Dca51262, Dca40588, Dca56700,
Dca46876, Dca58, Dca33905, Dca55908, Dca44865, Dca58559, Dca50802, Dca15558, Dca4202, Dca40349, Dca905, Dca19117, Dca44888, Dca37140, Dca46300, Dca39902, Dca42655, Dca58980, Dca57583, Dca42623, Dca47091, Dca12843, Dca17019, Dca2628, Dca58968,
Dca35082, Dca16867, Dca1401, Dca48669, Dca37368, Dca14373, Dca48234, Dca24190, Dca15836, Dca2909, Dca27429, Dca19335, Dca11376, Dca59919, Dca57407, Dca12280, Dca48149, Dca15907, Dca24737, Dca48329, Dca270, Dca15155, Dca23365, Dca49505, Dca39077,
Dca34511, Dca1379, Dca3401, Dca29791, Dca2719, Dca11168, Dca30488, Dca14032, Dca4187, Dca43793, Dca25997, Dca45579, Dca54071, Dca57448, Dca57923, Dca60552, Dca11557, Dca52777, Dca24392, Dca60547, Dca42612, Dca28496, Dca4944, Dca22652, Dca41146,
Dca59607, Dca23535, Dca59606, Dca1568, Dca40302, Dca13931, Dca30107, Dca11196, Dca44081, Dca18550, Dca28104, Dca52931, Dca16870, Dca44479, Dca48667, Dca1364, Dca21139, Dca19817, Dca47688, Dca24536, Dca41045, Dca40445, Dca1557, Dca14678, Dca18311,
Dca62397, Dca32568, Dca9118, Dca52913, Dca25763, Dca34230, Dca47597, Dca33215, Dca19726, Dca17641, Dca50159, Dca61, Dca28828, Dca63, Dca18042, Dca39661, Dca46921, Dca24097, Dca15233, Dca56576, Dca32269, Dca11064, Dca10243, Dca19829, Dca25395,
Dca27855, Dca55070, Dca50583, Dca12443, Dca46872, Dca23414, Dca9877, Dca62068, Dca40608, Dca48497, Dca6637, Dca59203, Dca2210, Dca49461, Dca62145, Dca5002, Dca44671, Dca28626, Dca5900, Dca4377, Dca45079, Dca15499, Dca55050, Dca23097, Dca46656,
Dca41843, Dca2152, Dca7830, Dca20348, Dca31814, Dca51241, Dca33592, Dca30998, Dca26584, Dca26098, Dca57890, Dca27105, Dca4197, Dca24507, Dca30091, Dca14285, Dca60655, Dca30776, Dca15060, Dca34222, Dca2420, Dca1770, Dca6490, Dca15828, Dca53446,
Dca43628, Dca18652, Dca9140, Dca24864, Dca27222, Dca5536, Dca56542, Dca38975, Dca60246, Dca702, Dca61336, Dca31428, Dca54904, Dca4320, Dca10554, Dca56229, Dca37633, Dca3854, Dca31345, Dca10192, Dca50593, Dca13140, Dca21078, Dca19077, Dca60358,
Dca55635, Dca22083, Dca22506, Dca24259, Dca51140, Dca2873, Dca38256, Dca19320, Dca12609, Dca21727, Dca75, Dca56616, Dca25757, Dca23100, Dca49803, Dca23633, Dca20165, Dca658, Dca13738, Dca18933, Dca4443, Dca51038, Dca54938, Dca51001, Dca31749,
Dca31281, Dca24834, Dca11754, Dca28334, Dca54219, Dca24935, Dca1198, Dca56583, Dca30530, Dca37676, Dca41461, Dca12428, Dca5475, Dca48466, Dca5420, Dca30816, Dca18847, Dca39045, Dca54454, Dca61060, Dca45547, Dca23440, Dca58798, Dca53998, Dca10585,
Dca37398, Dca24528, Dca52959, Dca6722, Dca58552, Dca17629, Dca4413, Dca38211, Dca44605, Dca31715, Dca13594, Dca37429, Dca24652, Dca28097, Dca11020, Dca44902, Dca57119, Dca52618, Dca57668, Dca48787, Dca54480, Dca8780, Dca56041, Dca43829, Dca43873,
Dca5823, Dca22681, Dca33422, Dca31540, Dca46605, Dca41722, Dca43511, Dca26046, Dca9398, Dca52922, Dca42617, Dca51050, Dca22573, Dca59752, Dca19682, Dca7130, Dca47814, Dca39694, Dca33295, Dca31639, Dca43740, Dca56077, Dca47939, Dca25833, Dca37606,
Dca9597, Dca27132, Dca33371, Dca47201, Dca25548, Dca47749, Dca60129, Dca52785, Dca11493, Dca15356, Dca40123, Dca5369, Dca51863, Dca1834, Dca35132, Dca52173, Dca10580, Dca9730, Dca49947, Dca59569, Dca39652, Dca19892, Dca59664, Dca48580, Dca17916,
Dca39191, Dca6156, Dca18820, Dca26843, Dca32521, Dca61154, Dca14805, Dca49471, Dca22396, Dca16237, Dca14063, Dca26855, Dca4306, Dca2231, Dca60026, Dca59381, Dca54620, Dca28134, Dca49964, Dca31169, Dca3734, Dca2080, Dca50028, Dca45609, Dca22302,
Dca15129, Dca30316, Dca38221, Dca13183, Dca40421, Dca49217, Dca5809, Dca51203, Dca45401, Dca4919, Dca35482, Dca5706, Dca11674, Dca19642, Dca59266, Dca62455, Dca12065, Dca9053, Dca11408, Dca61787, Dca16801, Dca50817, Dca25043, Dca30235, Dca56869,
Dca2921, Dca43227, Dca58719, Dca32067, Dca34325, Dca35854, Dca23132, Dca35166, Dca22339, Dca28056, Dca46689, Dca2067, Dca9840, Dca49435, Dca53858, Dca46510, Dca20063, Dca26471, Dca5685, Dca13613, Dca12539, Dca33585, Dca50149, Dca19753, Dca3382,
Dca48009, Dca3816, Dca43540, Dca46396, Dca1495, Dca55351, Dca27237, Dca43605, Dca56058, Dca24478, Dca25184, Dca43812, Dca25060, Dca36338, Dca19181, Dca20171, Dca7462, Dca33569, Dca8737, Dca44312, Dca24841, Dca12105, Dca47754, Dca24445, Dca12498,
Dca42350, Dca62454, Dca13750, Dca49276, Dca34290, Dca6314, Dca18237, Dca20682, Dca6494, Dca52598, Dca202, Dca28573, Dca27392, Dca12204, Dca7102, Dca3644, Dca25427, Dca51658, Dca27711, Dca54650, Dca3624, Dca46561, Dca26162, Dca53083, Dca34684,
Dca41024, Dca3044, Dca19560, Dca35887, Dca58981, Dca35550, Dca49052, Dca7396, Dca42663, Dca29135, Dca42372, Dca28141, Dca23983, Dca6732, Dca13983, Dca5726, Dca9566, Dca12300, Dca538, Dca42637, Dca51338, Dca25862, Dca43888, Dca26863, Dca52336,
Dca37091, Dca34360, Dca19331, Dca25590, Dca14919, Dca4871, Dca14339, Dca11615, Dca13346, Dca49526, Dca7861, Dca51228, Dca30895, Dca35545, Dca11610, Dca48367, Dca7338, Dca3897, Dca43985, Dca35818, Dca61587, Dca35153, Dca42807, Dca40999, Dca61272,
Dca29033, Dca19107, Dca12007, Dca39334, Dca56158, Dca29674, Dca53182, Dca43106, Dca46832, Dca13992, Dca5597, Dca60145, Dca16792, Dca61588, Dca33108, Dca59132, Dca21876, Dca32031, Dca31252, Dca49749, Dca25687, Dca42035, Dca51474, Dca26558, Dca25539,
Dca37622, Dca1442, Dca24343, Dca51579, Dca6982, Dca43866, Dca38277, Dca46219, Dca20346, Dca58848, Dca49550, Dca23621, Dca2677, Dca45805, Dca21032, Dca52431, Dca11192, Dca23468, Dca2517, Dca26266, Dca43712, Dca5234, Dca13290, Dca60779, Dca52348,
Dca51883, Dca24451, Dca18358, Dca30736, Dca5405, Dca15055, Dca10290, Dca21819, Dca50530, Dca257, Dca26178, Dca15932, Dca3726, Dca11681, Dca33130, Dca5277, Dca261, Dca26048, Dca41023, Dca15685, Dca655, Dca6821, Dca17532, Dca7427, Dca26513,
Dca41604, Dca5603, Dca11090, Dca60162, Dca25212, Dca30005, Dca44545, Dca54013, Dca13893, Dca30740, Dca27647, Dca22357, Dca59558, Dca30204, Dca51390, Dca32430, Dca41054, Dca14361, Dca54359, Dca18569, Dca58577, Dca34715, Dca48984, Dca24449, Dca50686,
Dca43439, Dca29999, Dca61363, Dca94, Dca11291, Dca30451, Dca31433, Dca29009, Dca50381, Dca3486, Dca12809, Dca11964, Dca40869, Dca43296, Dca3716, Dca7240, Dca16676, Dca55687, Dca32592, Dca4487, Dca9774, Dca8209, Dca9932, Dca22575, Dca1067,
Dca36621, Dca378, Dca23886, Dca37410, Dca8013, Dca34248, Dca45920, Dca49507, Dca23693, Dca7263, Dca59980, Dca14786, Dca26894, Dca15810, Dca59918, Dca8285, Dca29242, Dca32803, Dca58019, Dca3124, Dca883, Dca61384, Dca53620, Dca19857, Dca18341,
Dca19500, Dca22733, Dca45765, Dca48260, Dca22765, Dca51354, Dca18102, Dca47878, Dca42652, Dca21838, Dca6366, Dca38852, Dca27964, Dca39257, Dca46882, Dca16214, Dca8715, Dca12656, Dca55424, Dca7243, Dca19567, Dca14119, Dca26203, Dca17062, Dca7082,
Dca12476, Dca32463, Dca51903, Dca59134, Dca54284, Dca39005, Dca19529, Dca50620, Dca59895, Dca8384, Dca36983, Dca2089, Dca492, Dca26491, Dca18818, Dca58945, Dca49834, Dca39531, Dca47655, Dca31790, Dca39696, Dca16050, Dca27565, Dca59997, Dca60821,
Dca53217, Dca311, Dca536, Dca45414, Dca26197, Dca1022, Dca42636, Dca46740, Dca16317, Dca59124, Dca57146, Dca38941, Dca35240, Dca41252, Dca27869, Dca27654, Dca25190, Dca51488, Dca47525, Dca1091, Dca2199, Dca45266, Dca11933, Dca8696, Dca25741,
Dca31458, Dca43144, Dca7192, Dca24437, Dca55952, Dca36459, Dca43021, Dca47345, Dca60668, Dca58198, Dca10076, Dca19049, Dca19128, Dca18256, Dca58918, Dca6128, Dca51622, Dca6504, Dca52098, Dca3484, Dca36452, Dca4523, Dca49489, Dca24010, Dca47870,
Dca22179, Dca61340, Dca446, Dca33717, Dca17801, Dca14823, Dca23951, Dca32446, Dca28852, Dca60973, Dca60431, Dca35345, Dca1943, Dca18698, Dca39498, Dca59341, Dca2176, Dca48588, Dca7086, Dca3881, Dca40766, Dca24163, Dca51688, Dca61583, Dca32506,
Dca61162, Dca61061, Dca17302, Dca31082, Dca23855, Dca39457, Dca40762, Dca30165, Dca25148, Dca51501, Dca23250, Dca2624, Dca22595, Dca34015, Dca34344, Dca47461, Dca40511, Dca62127, Dca29891, Dca18378, Dca2460, Dca57925, Dca48971, Dca39997, Dca46223,
Dca3809, Dca32026, Dca48668, Dca45379, Dca34202, Dca57495, Dca16948, Dca38251, Dca42493, Dca39068, Dca24786, Dca23462, Dca3737, Dca11114, Dca11294, Dca57830, Dca37433, Dca42239, Dca55071, Dca36418, Dca2431, Dca6375, Dca47751, Dca41470, Dca27266,
Dca47120, Dca43173, Dca11215, Dca34166, Dca28436, Dca20126, Dca48298, Dca39907, Dca30993, Dca16664, Dca40575, Dca56062, Dca26756, Dca44877, Dca15845, Dca58040, Dca43563, Dca23673, Dca30728, Dca41273, Dca37201, Dca51329, Dca60665, Dca6199, Dca28504,
Dca23279, Dca33345, Dca52977, Dca55125, Dca4987, Dca48730, Dca28289, Dca34795, Dca50461, Dca45803, Dca24012, Dca33300, Dca53427, Dca25786, Dca59120, Dca45816, Dca28285, Dca14660, Dca9393, Dca9386, Dca33846, Dca47920, Dca42664, Dca6389, Dca56034,
Dca42108, Dca11, Dca54664, Dca61895, Dca9824, Dca51358, Dca26350, Dca639, Dca48399, Dca18846, Dca4076, Dca51604, Dca27076, Dca32593, Dca44224, Dca14172, Dca19359, Dca26086, Dca4190, Dca20214, Dca38888, Dca3757, Dca2789, Dca55302, Dca14483,
Dca27101, Dca35560, Dca52644, Dca47975, Dca31815, Dca61019, Dca36588, Dca4232, Dca49763, Dca17386, Dca53363, Dca38602, Dca34809, Dca45520, Dca59374, Dca51892, Dca24414, Dca52779, Dca13509, Dca30839, Dca49532, Dca41044, Dca52214, Dca18841, Dca20076,
Dca55352, Dca39964, Dca42607, Dca62181, Dca10467, Dca35534, Dca24426, Dca31041, Dca39586, Dca44050, Dca39425, Dca58422, Dca11811, Dca12953, Dca34378, Dca14117, Dca52519, Dca55824, Dca46096, Dca20088, Dca21976, Dca42546, Dca3429, Dca47936, Dca26452,
Dca11263, Dca7063, Dca47581, Dca42357, Dca39892, Dca31047, Dca57200, Dca25844, Dca61799, Dca21219, Dca32839, Dca21226, Dca47908, Dca12296, Dca543, Dca21427, Dca55111, Dca19207, Dca54209, Dca37543, Dca52376, Dca28426, Dca11707, Dca59450, Dca7998,
Dca20410, Dca833, Dca59589, Dca59483, Dca28926, Dca6429, Dca24165, Dca57884, Dca18497, Dca5269, Dca19170, Dca59945, Dca37739, Dca12049, Dca57926, Dca8082, Dca2234, Dca31871, Dca14279, Dca58484, Dca27546, Dca54837, Dca43766, Dca25894, Dca30781,
Dca34316, Dca61938, Dca26728, Dca51867, Dca5698, Dca25851, Dca50729, Dca49549, Dca44969, Dca1069, Dca61852, Dca28042, Dca45494, Dca56123, Dca38314, Dca53105, Dca51798, Dca44374, Dca49259, Dca11385, Dca25278, Dca13003, Dca22456, Dca18385, Dca41897,
Dca12730, Dca15587, Dca35867, Dca18053, Dca48936, Dca15980, Dca25192, Dca297, Dca33797, Dca52659, Dca18160, Dca32048, Dca31495, Dca49369, Dca16535, Dca30556, Dca18467, Dca10273, Dca28802, Dca59315, Dca20089, Dca20617, Dca12086, Dca17099, Dca33343,
Dca6345, Dca30178, Dca9328, Dca28690, Dca53732, Dca18950, Dca47131, Dca18374, Dca42380, Dca29521, Dca28865, Dca41831, Dca48996, Dca60118, Dca50578, Dca50541, Dca54818, Dca5430, Dca50571, Dca16925, Dca60640, Dca15323, Dca49381, Dca50347, Dca35192,
Dca39693, Dca33558, Dca38712, Dca36313, Dca5702, Dca25488, Dca29396, Dca52920, Dca27024, Dca60828, Dca28883, Dca13197, Dca30210, Dca2160, Dca26025, Dca6102, Dca28467, Dca32274, Dca21936, Dca59198, Dca2718, Dca9803, Dca48883, Dca57253, Dca36042,
Dca27716, Dca48254, Dca23611, Dca40590, Dca8282, Dca11185, Dca60913, Dca60691, Dca30701, Dca22584, Dca9924, Dca22661, Dca46416, Dca6927, Dca53760, Dca39469, Dca18839, Dca27117, Dca15098, Dca12804, Dca19135, Dca42495, Dca1080, Dca30715, Dca44358,
Dca20695, Dca18456, Dca7326, Dca47745, Dca43073, Dca13597, Dca19044, Dca33487, Dca31183, Dca30873, Dca29397, Dca42996, Dca24840, Dca49499, Dca44763, Dca3884, Dca44661, Dca52265, Dca31983, Dca41086, Dca13721, Dca46797, Dca26719, Dca48909, Dca10062,
Dca9936, Dca14871, Dca52647, Dca33340, Dca45493, Dca38025, Dca13795, Dca29049, Dca43125, Dca35946, Dca47304, Dca31719, Dca58908, Dca30584, Dca15347, Dca14547, Dca12390, Dca59371, Dca21882, Dca62388, Dca12324, Dca58115, Dca46954, Dca12573, Dca49163,
Dca25807, Dca15798, Dca48908, Dca42039, Dca10418, Dca55014, Dca35093, Dca16444, Dca15970, Dca26138, Dca8674, Dca28329, Dca5188, Dca43693, Dca12860, Dca18645, Dca8442, Dca55499, Dca36817, Dca26600, Dca34878, Dca25592, Dca9732, Dca30555, Dca43863,
Dca25350, Dca38924, Dca18252, Dca42571, Dca16498, Dca47312, Dca6073, Dca48819, Dca28381, Dca4228, Dca23324, Dca14377, Dca38826, Dca34555, Dca21261, Dca31071, Dca2472, Dca30856, Dca21856, Dca41828, Dca3874, Dca9357, Dca2984, Dca28682, Dca47736,
Dca51210, Dca37626, Dca13636, Dca10404, Dca22757, Dca56142, Dca35222, Dca48660, Dca38936, Dca1804, Dca24647, Dca54760, Dca52834, Dca38014, Dca10514, Dca51655, Dca23460, Dca9907, Dca24288, Dca22013, Dca53669, Dca55158, Dca40978, Dca38895, Dca2662,
Dca9741, Dca37255, Dca56085, Dca10653, Dca40113, Dca51224, Dca35505, Dca3070, Dca1957, Dca40819, Dca50793, Dca45111, Dca40987, Dca1382, Dca16362, Dca16737, Dca28354, Dca8618, Dca4781, Dca4080, Dca5549, Dca47425, Dca54524, Dca55999, Dca57417,
Dca33135, Dca31423, Dca60392, Dca44340, Dca49824, Dca41749, Dca26707, Dca4560, Dca44106, Dca47828, Dca16949, Dca47434, Dca35144, Dca49275, Dca28547, Dca36184, Dca39364, Dca12878, Dca22818, Dca5842, Dca21021, Dca27025, Dca37881, Dca20725, Dca30226,
Dca722, Dca39037, Dca28068, Dca38087, Dca53121, Dca56217, Dca53142, Dca33430, Dca3587, Dca10787, Dca53656, Dca2716, Dca27157, Dca61335, Dca50723, Dca43760, Dca32404, Dca48614, Dca59750, Dca49808, Dca57948, Dca48395, Dca21613, Dca36956, Dca62101,
Dca5477, Dca8538, Dca59337, Dca36010, Dca56879, Dca57055, Dca29538, Dca3254, Dca38418, Dca43747, Dca48299, Dca15484, Dca83, Dca59610, Dca52386, Dca49321, Dca52547, Dca27810, Dca41152, Dca61645, Dca32329, Dca59480, Dca34333, Dca62526, Dca54053,
Dca16052, Dca45310, Dca54085, Dca14674, Dca60660, Dca23063, Dca16675, Dca27994, Dca45937, Dca23307, Dca35547, Dca55345, Dca51830, Dca48045, Dca2441, Dca14784, Dca36510, Dca3827, Dca11859, Dca36343, Dca53413, Dca7416, Dca2862, Dca60268, Dca15309,
Dca15293, Dca56497, Dca7116, Dca41499, Dca62546, Dca30041, Dca50033, Dca57683, Dca17799, Dca29543, Dca59928, Dca45327, Dca2932, Dca38962, Dca1197, Dca35680, Dca27572, Dca5637, Dca34778, Dca14550, Dca49862, Dca12316, Dca62305, Dca31050, Dca48623,
Dca51583, Dca25858, Dca34661, Dca14912, Dca4542, Dca27599, Dca30193, Dca49354, Dca4176, Dca53720, Dca20672, Dca15488, Dca61040, Dca58377, Dca34621, Dca28614, Dca61626, Dca59840, Dca19924, Dca21347, Dca5979, Dca40331, Dca49318, Dca676, Dca23971,
Dca56257, Dca55124, Dca11066, Dca57842, Dca25993, Dca49885, Dca4840, Dca36845, Dca182, Dca28808, Dca60587, Dca15571, Dca28755, Dca19269, Dca28922, Dca23630, Dca41957, Dca13552, Dca45467, Dca59780, Dca55229, Dca61853, Dca3043, Dca51963, Dca43759,
Dca36403, Dca57, Dca14999, Dca25779, Dca34165, Dca44790, Dca40961, Dca34697, Dca25174, Dca58996, Dca11492, Dca13516, Dca49171, Dca10934, Dca37518, Dca43782, Dca48842, Dca38326, Dca42215, Dca5333, Dca44870, Dca48041, Dca4499, Dca16489, Dca37660,
Dca47247, Dca48961, Dca2595, Dca48042, Dca62505, Dca41466, Dca46392, Dca51036, Dca27794, Dca51712, Dca39322, Dca11227, Dca227, Dca62003, Dca15946, Dca4649, Dca12617, Dca15429, Dca53445, Dca56258, Dca4622, Dca46714, Dca38386, Dca8687, Dca55232,
Dca41895, Dca40146, Dca4541, Dca25628, Dca16233, Dca12259, Dca45216, Dca38215, Dca11420, Dca57023, Dca59911, Dca48553, Dca6431, Dca28932, Dca9585, Dca39800, Dca28057, Dca6825, Dca9981, Dca9459, Dca42961, Dca4946, Dca26775, Dca14708, Dca42424,
Dca16467, Dca51964, Dca47885, Dca25706, Dca37600, Dca38776, Dca12278, Dca44119, Dca33105, Dca29593, Dca50611, Dca18408, Dca55566, Dca10808, Dca46684, Dca51902, Dca17561, Dca28501, Dca54513, Dca630, Dca39407, Dca26497, Dca21699, Dca6508, Dca54461,
Dca46339, Dca34466, Dca22320, Dca4564, Dca37012, Dca15144, Dca24232, Dca60288, Dca19316, Dca16384, Dca18649, Dca2221, Dca57694, Dca41454, Dca2819, Dca33313, Dca43280, Dca50295, Dca43555, Dca54260, Dca8193, Dca40713, Dca21772, Dca53626, Dca9716,
Dca32618, Dca18377, Dca38576, Dca47152, Dca3522, Dca22452, Dca29306, Dca10838, Dca41051, Dca22824, Dca56872, Dca44145, Dca3895, Dca40771, Dca46386, Dca18663, Dca36104, Dca15308, Dca2889, Dca46382, Dca61082, Dca10480, Dca53185, Dca30455, Dca61225,
Dca12621, Dca19576, Dca3040, Dca35405, Dca42811, Dca12066, Dca41647, Dca8931, Dca31185, Dca26333, Dca1928, Dca52137, Dca20591, Dca46236, Dca29810, Dca3902, Dca43404, Dca11187, Dca44994, Dca54167, Dca60987, Dca13225, Dca38587, Dca52093, Dca41727,
Dca44927, Dca28380, Dca9722, Dca23510, Dca34207, Dca56351, Dca35286, Dca57790, Dca43822, Dca56559, Dca54136, Dca33288, Dca23434, Dca43711, Dca57941, Dca15574, Dca38603, Dca19624, Dca16221, Dca61740, Dca53995, Dca57481, Dca31289, Dca43663, Dca28583,
Dca42808, Dca44017, Dca39795, Dca59168, Dca37871, Dca15624, Dca29665, Dca28684, Dca15495, Dca55646, Dca13449, Dca19100, Dca11128, Dca59354, Dca8378, Dca56880, Dca61937, Dca5628, Dca56678, Dca46887, Dca57692, Dca51690, Dca49279, Dca37463, Dca31574,
Dca5790, Dca40875, Dca6500, Dca36367, Dca38434, Dca46923, Dca22163, Dca50987, Dca23162, Dca54424, Dca2715, Dca30604, Dca33471, Dca13670, Dca32129, Dca46320, Dca4571, Dca23742, Dca28663, Dca48430, Dca57412, Dca13362, Dca24191, Dca48105, Dca42873,
Dca11142, Dca7716, Dca39495, Dca13017, Dca11214, Dca49955, Dca5692, Dca18484, Dca2222, Dca36850, Dca47254, Dca36771, Dca33449, Dca42718, Dca28211, Dca24439, Dca44013, Dca55238, Dca27982, Dca39042, Dca8152, Dca55858, Dca34180, Dca41380, Dca31812,
Dca32032, Dca37394, Dca44836, Dca27165, Dca15663, Dca7440, Dca44738, Dca35028, Dca52179, Dca59888, Dca60907, Dca23366, Dca8937, Dca9619, Dca18676, Dca10988, Dca45296, Dca47737, Dca16269, Dca22571, Dca8130, Dca13171, Dca33491, Dca21994, Dca26780,
Dca7137, Dca3755, Dca7464, Dca23884, Dca25087, Dca32780, Dca31598, Dca49229, Dca30497, Dca28866, Dca46593, Dca49317, Dca18, Dca29422, Dca61742, Dca30467, Dca13941, Dca55841, Dca4298, Dca28434, Dca2886, Dca44995, Dca26307, Dca56493, Dca14947,
Dca48634, Dca27297, Dca30741, Dca58553, Dca37863, Dca36271, Dca43487, Dca8517, Dca1825, Dca12214, Dca23833, Dca10664, Dca57879, Dca37981, Dca491, Dca30924, Dca4828, Dca10913, Dca10052, Dca10310, Dca33155, Dca24987, Dca29441, Dca49718, Dca23180,
Dca36699, Dca43902, Dca42320, Dca44667, Dca24768, Dca1613, Dca45333, Dca49194, Dca62552, Dca30996, Dca24263, Dca61301, Dca57194, Dca29208, Dca7387, Dca17897, Dca3468, Dca25872, Dca10858, Dca46927, Dca7322, Dca15463, Dca45511, Dca12084, Dca18304,
Dca36776, Dca47501, Dca61970, Dca20549, Dca54641, Dca56733, Dca28119, Dca35590, Dca25673, Dca40901, Dca30453, Dca57290, Dca10285, Dca8353, Dca49812, Dca10835, Dca49820, Dca18808, Dca42951, Dca12593, Dca39573, Dca46566, Dca47399, Dca36147, Dca30020,
Dca51236, Dca45650, Dca36901, Dca26191, Dca40180, Dca57368, Dca47892, Dca47670, Dca10132, Dca47879, Dca665, Dca18361, Dca45292, Dca13525, Dca7479, Dca858, Dca1009, Dca13542, Dca50890, Dca32962, Dca32229, Dca44800, Dca40989, Dca35673, Dca42158,
Dca24905, Dca2584, Dca58527, Dca41322, Dca53411, Dca12639, Dca5664, Dca24086, Dca20112, Dca17303, Dca56782, Dca2081, Dca38601, Dca44336, Dca54807, Dca27158, Dca59231, Dca1220, Dca54510, Dca34367, Dca20942, Dca19558, Dca13537, Dca31593, Dca39565,
Dca22416, Dca37770, Dca44485, Dca17136, Dca33872, Dca48245, Dca42032, Dca28449, Dca29268, Dca35146, Dca20941, Dca1722, Dca15079, Dca4864, Dca28392, Dca1561, Dca61791, Dca8585, Dca19073, Dca42769, Dca41602, Dca33746, Dca13972, Dca18958, Dca39620,
Dca32535, Dca541, Dca28267, Dca44909, Dca41832, Dca3100, Dca8142, Dca31849, Dca3756, Dca18697, Dca26330, Dca34568, Dca5750, Dca46346, Dca58645, Dca31177, Dca5827, Dca58803, Dca50873, Dca5192, Dca24423, Dca22975, Dca9922, Dca11536, Dca41893,
Dca5289, Dca37598, Dca25781, Dca470, Dca35602, Dca53766, Dca44908, Dca2876, Dca15102, Dca39664, Dca40940, Dca1201, Dca53226, Dca56507, Dca48645, Dca4635, Dca25946, Dca52106, Dca59373, Dca10906, Dca5921, Dca28457, Dca53650, Dca53805, Dca15334,
Dca17586, Dca13481, Dca29077, Dca44635, Dca48237, Dca12442, Dca57158, Dca3945, Dca24037, Dca38520, Dca51150, Dca47815, Dca46677, Dca10181, Dca48974, Dca12694, Dca19110, Dca38161, Dca52397, Dca45615, Dca39714, Dca34970, Dca14632, Dca61163, Dca44882,
Dca31603, Dca8048, Dca38674, Dca41506, Dca59452, Dca3504, Dca24609, Dca29036, Dca57114, Dca31444, Dca52517, Dca54980, Dca21425, Dca11834, Dca19939, Dca61967, Dca50907, Dca17135, Dca56978, Dca41952, Dca14868, Dca18617, Dca47748, Dca48812, Dca62420,
Dca36214, Dca60649, Dca33420, Dca167, Dca60418, Dca20927, Dca124, Dca42944, Dca62196, Dca41929, Dca33744, Dca59497, Dca38848, Dca13493, Dca11797, Dca7358, Dca8495, Dca8173, Dca32663, Dca29314, Dca55984, Dca59837, Dca30634, Dca61533, Dca26484,
Dca44734, Dca36832, Dca637, Dca22865, Dca48392, Dca38417, Dca5236, Dca52574, Dca48535, Dca44708, Dca10489, Dca55850, Dca30889, Dca28094, Dca45073, Dca22786, Dca43257, Dca19030, Dca58944, Dca6751, Dca52010, Dca50427, Dca47218, Dca26302, Dca25280,
Dca36798, Dca13689, Dca3838, Dca12727, Dca61777, Dca61124, Dca44891, Dca39389, Dca46739, Dca50791, Dca31959, Dca53069, Dca7340, Dca48722, Dca49233, Dca20296, Dca31736, Dca28868, Dca57217, Dca57268, Dca27432, Dca43149, Dca59938, Dca35361, Dca47720,
Dca18864, Dca4983, Dca33800, Dca57125, Dca30211, Dca27936, Dca31408, Dca15466, Dca40070, Dca22572, Dca57988, Dca54408, Dca56908, Dca38743, Dca21796, Dca61413, Dca46530, Dca17317, Dca32661, Dca101, Dca42470, Dca33851, Dca16210, Dca30213, Dca60037,
Dca37715, Dca19790, Dca47165, Dca29380, Dca18634, Dca5580, Dca58702, Dca32600, Dca32603, Dca46182, Dca29759, Dca4651, Dca61621, Dca11928, Dca56440, Dca13724, Dca17358, Dca36478, Dca158, Dca43865, Dca8781, Dca24781, Dca19270, Dca1371, Dca22010,
Dca13466, Dca7695, Dca32760, Dca6521, Dca39010, Dca6188, Dca27892, Dca14831, Dca29592, Dca9209, Dca29974, Dca35099, Dca58876, Dca55183, Dca29915, Dca37008, Dca51389, Dca42751, Dca12770, Dca38727, Dca43802, Dca18208, Dca8953, Dca31780, Dca19901,
Dca43486, Dca34820, Dca32100, Dca12112, Dca31137, Dca17680, Dca35059, Dca45030, Dca38294, Dca48664, Dca41248, Dca16637, Dca33324, Dca52471, Dca3532, Dca57213, Dca9957, Dca25875, Dca12334, Dca13519, Dca8706, Dca4753, Dca64, Dca3502, Dca47660,
Dca12060, Dca8323, Dca57083, Dca11386, Dca30335, Dca44780, Dca19909, Dca1290, Dca27896, Dca42856, Dca50947, Dca52420, Dca34845, Dca61077, Dca55610, Dca59375, Dca9683, Dca46682, Dca62504, Dca41847, Dca56907, Dca9471, Dca58471, Dca6079, Dca49511,
Dca1924, Dca43260, Dca56253, Dca25034, Dca25743, Dca5149, Dca31159, Dca18270, Dca37292, Dca29312, Dca7309, Dca52354, Dca34822, Dca12519, Dca33692, Dca25041, Dca43190, Dca43742, Dca53490, Dca55446, Dca6370, Dca35999, Dca46529, Dca17658, Dca20668,
Dca59503, Dca46738, Dca45942, Dca39424, Dca61736, Dca785, Dca59035, Dca37756, Dca37284, Dca50838, Dca45422, Dca23033, Dca37190, Dca15462, Dca42399, Dca1367, Dca9610, Dca3396, Dca61009, Dca52800, Dca16397, Dca39581, Dca52351, Dca56906, Dca60715,
Dca7467, Dca17699, Dca37776, Dca31940, Dca54651, Dca2896, Dca12441, Dca59321, Dca15193, Dca42116, Dca58865, Dca35837, Dca31547, Dca1850, Dca53220, Dca34969, Dca61788, Dca22134, Dca26401, Dca15184, Dca20059, Dca62292, Dca19511, Dca54674, Dca96,
Dca44323, Dca56516, Dca17848, Dca10395, Dca57353, Dca16873, Dca34168, Dca55786, Dca19366, Dca6386, Dca29773, Dca16224, Dca29916, Dca24350, Dca57382, Dca57155, Dca38536, Dca29313, Dca44225, Dca16877, Dca34985, Dca9371, Dca34070, Dca25766, Dca24096,
Dca34793, Dca4782, Dca36837, Dca33642, Dca48088, Dca16671, Dca20630, Dca49908, Dca11951, Dca43212, Dca51689, Dca40710, Dca52438, Dca13698, Dca46793, Dca55749, Dca48007, Dca57486, Dca43564, Dca36276, Dca164, Dca14854, Dca42550, Dca33274, Dca11620,
Dca16408, Dca16337, Dca21814, Dca26144, Dca37819, Dca30881, Dca43337, Dca43879, Dca33524, Dca47731, Dca21259, Dca9552, Dca52682, Dca61169, Dca4545, Dca50294, Dca7898, Dca58971, Dca19914, Dca4444, Dca43942, Dca24499, Dca16812, Dca52963, Dca12821,
Dca11426, Dca47818, Dca38019, Dca44589, Dca43441, Dca52849, Dca41585, Dca42168, Dca49775, Dca16146, Dca24722, Dca13508, Dca27973, Dca45525, Dca50543, Dca36314, Dca60980, Dca37864, Dca49105, Dca17054, Dca25549, Dca37474, Dca40625, Dca45612, Dca34161,
Dca5889, Dca14562, Dca60727, Dca26379, Dca38401, Dca27607, Dca50516, Dca18360, Dca56479, Dca45163, Dca39722, Dca31700, Dca37645, Dca55387, Dca26685, Dca59954, Dca49813, Dca895, Dca59222, Dca34079, Dca42285, Dca54342, Dca37071, Dca19920, Dca35697,
Dca32630, Dca43154, Dca61951, Dca3508, Dca57296, Dca20361, Dca62317, Dca40872, Dca57867, Dca36507, Dca55373, Dca13940, Dca56447, Dca46581, Dca29263, Dca40319, Dca35977, Dca33115, Dca59829, Dca30171, Dca57725, Dca47756, Dca24832, Dca51342, Dca34933,
Dca17243, Dca51787, Dca24331, Dca41277, Dca62415, Dca54888, Dca32196, Dca38257, Dca36078, Dca62424, Dca26861, Dca19067, Dca8866, Dca51403, Dca3103, Dca53964, Dca11223, Dca31709, Dca11295, Dca49596, Dca25246, Dca9302, Dca52716, Dca41415, Dca42010,
Dca25873, Dca52136, Dca27963, Dca58210, Dca3110, Dca53055, Dca54996, Dca47726, Dca40802, Dca8982, Dca54229, Dca22449, Dca30182, Dca861, Dca48108, Dca4164, Dca11102, Dca6786, Dca7461, Dca1638, Dca8702, Dca1530, Dca25750, Dca16859, Dca24323,
Dca17548, Dca12961, Dca51588, Dca30876, Dca2330, Dca18734, Dca159, Dca9363, Dca60365, Dca11565, Dca11585, Dca56231, Dca28988, Dca26940, Dca42305, Dca15332, Dca37649, Dca32827, Dca47663, Dca42680, Dca51537, Dca7834, Dca58916, Dca44529, Dca55725,
Dca27549, Dca35587, Dca56424, Dca29197, Dca34898, Dca5189, Dca28509, Dca1854, Dca56014, Dca23476, Dca14251, Dca13104, Dca16018, Dca46153, Dca46629, Dca24731, Dca13994, Dca1866, Dca17610, Dca46181, Dca39273, Dca21804, Dca151, Dca8017, Dca21769,
Dca24732, Dca9468, Dca5985, Dca49498, Dca11321, Dca61258, Dca54310, Dca32830, Dca46756, Dca61598, Dca52685, Dca61991, Dca12104, Dca49959, Dca9998, Dca60350, Dca17423, Dca18379, Dca5970, Dca47881, Dca57219, Dca44311, Dca53067, Dca38204, Dca17962,
Dca31242, Dca47223, Dca44786, Dca54839, Dca8812, Dca42794, Dca13866, Dca51431, Dca38950, Dca19849, Dca60852, Dca58866, Dca9738, Dca6271, Dca329, Dca37752, Dca40731, Dca40715, Dca54362, Dca14099, Dca8215, Dca16091, Dca4942, Dca3179, Dca31014,
Dca49651, Dca13536, Dca59932, Dca4234, Dca54330, Dca28302, Dca21106, Dca7052, Dca6264, Dca50422, Dca18059, Dca13059, Dca11205, Dca34091, Dca11910, Dca11031, Dca23248, Dca50304, Dca24026, Dca58531, Dca43549, Dca2515, Dca10997, Dca9754, Dca54337,
Dca36283, Dca44281, Dca39107, Dca6563, Dca27617, Dca35990, Dca27277, Dca43930, Dca43152, Dca17655, Dca12180, Dca46555, Dca37098, Dca34718, Dca34361, Dca60703, Dca5799, Dca1720, Dca60472, Dca17574, Dca40342, Dca13733, Dca14954, Dca35890, Dca45360,
Dca2811, Dca55536, Dca38548, Dca58725, Dca24169, Dca39255, Dca15176, Dca60097, Dca26665, Dca1006, Dca29083, Dca56862, Dca44168, Dca51940, Dca8728, Dca46056, Dca24574, Dca52031, Dca53949, Dca25648, Dca28867, Dca22161, Dca37009, Dca21217, Dca37579,
Dca5355, Dca10579, Dca32451, Dca45762, Dca30843, Dca50357, Dca25726, Dca47586, Dca56534, Dca51469, Dca16035, Dca45568, Dca14195, Dca28706, Dca44162, Dca14694, Dca37941, Dca50223, Dca36695, Dca13748, Dca42087, Dca49525, Dca56901, Dca8103, Dca1474,
Dca55283, Dca24729, Dca52042, Dca36980, Dca30643, Dca10330, Dca46878, Dca34142, Dca17751, Dca1441, Dca41778, Dca19396, Dca9348, Dca32387, Dca56563, Dca40028, Dca53026, Dca49425, Dca26026, Dca33527, Dca47520, Dca10280, Dca35401, Dca52055, Dca57751
